Organism: Chinchilla lanigera
Source: Rat Genome Database Pathway Ontology annotations
Evidence codes: ISO sequence orthology

Genes annotated directly: ISO from SMPDB (16):
- Hsd3b7 (hydroxy-delta-5-steroid dehydrogenase, 3 beta- and steroid delta-isomerase 7)
- LOC102030124 (cholesterol 24-hydroxylase)
- LOC102022645 (25-hydroxycholesterol 7-alpha-hydroxylase)
- Slc27a5 (solute carrier family 27 member 5)
- Acox2 (acyl-CoA oxidase 2)
- LOC102006164 (24-hydroxycholesterol 7-alpha-hydroxylase)
- Amacr (alpha-methylacyl-CoA racemase)
- Scp2 (sterol carrier protein 2)
- Hsd17b4 (hydroxysteroid 17-beta dehydrogenase 4)
- Ch25h (cholesterol 25-hydroxylase)
- LOC102008593 (cholesterol 7-alpha-monooxygenase)
- Akr1d1 (aldo-keto reductase family 1 member D1)
- LOC102004889 (sterol 26-hydroxylase, mitochondrial)
- Lipa (lipase A, lysosomal acid type)
- Baat (bile acid-CoA:amino acid N-acyltransferase)
- LOC102019604 (7-alpha-hydroxycholest-4-en-3-one 12-alpha-hydroxylase)

Pathway: Zellweger syndrome pathway
A cerebro-hepato-renal phenotype caused by mutations in genes involved in the peroxisome biogenesis pathway.
Identifier: PW:0001415
Synonyms: cerebrohepatorenal syndrome pathway; congenital iron overload pathway; peroxisome biogenesis disorder pathway
Parent terms: is a kidney disease pathway; is a liver disease pathway; is a brain disease pathway
